Acarbose and validamycin biosynthesis - Aciduliprofundum boonei
KEGG pathway abi00525
Organism: Aciduliprofundum boonei (Prokaryotes > Archaea > Thermoplasmatota > Aciduliprofundum)
The steps and any description are KEGG's general ones. This genome's genes are matched to them by orthology.
Class: Metabolism > Biosynthesis of other secondary metabolites

Reactions
D-Glucose 1-phosphate => dTDP-glucose. dTTP + D-Glucose 1-phosphate <=> Diphosphate + dTDP-glucose (R02328, EC 2.7.7.24). Catalysed by glucose-1-phosphate thymidylyltransferase: Aboo_0257, Aboo_0285, Aboo_1161; UDP-N-acetylglucosamine diphosphorylase / glucose-1-phosphate thymidylyltransferase / UDP-N-acetylgalactosamine diphosphorylase / glucosamine-1-phosphate N-acetyltransferase / galactosamine-1-phosphate N-acetyltransferase: Aboo_0280.
dTDP-glucose => dTDP-4-oxo-6-deoxy-D-glucose. dTDP-glucose <=> dTDP-4-oxo-6-deoxy-D-glucose + H2O (R06513, EC 4.2.1.46). Catalysed by dTDP-glucose 4,6-dehydratase: Aboo_0256.
